5-phospho-alpha-D-ribose 1-diphosphate biosynthesis in Anoxybacteroides voinovskiense

Class: Metabolic intermediate biosynthesis. Proteins placed by automatic annotation (unreviewed entries).

Sub-pathway: 5-phospho-alpha-D-ribose 1-diphosphate from D-ribose 5-phosphate (route I)
Step 1 of 1: ribose-phosphate diphosphokinase (EC 2.7.6.1). Genes: prs (GGR02_002816, A0A840DZV1)
  D-ribose 5-phosphate + ATP = 5-phospho-alpha-D-ribose 1-diphosphate + AMP + H(+) [RHEA:15609]

Not placed at a step:
Member: phosphopentomutase (EC 5.4.2.7). Genes: deoB (GGR02_000869, A0A840DSU6)
  alpha-D-ribose 1-phosphate = D-ribose 5-phosphate [RHEA:18793]
  2-deoxy-alpha-D-ribose 1-phosphate = 2-deoxy-D-ribose 5-phosphate [RHEA:27658]
